One subsystem of 1076744.3 (emmamglass/ProbioticsAndWomensHealth), a genome-scale metabolic model of Allofranklinella schreckenbergeri: 8 reactions and 9 genes.
The model file names no subsystems; reactions are grouped by the subsystem or pathway that their identifiers have in BiGG, VMH, KEGG or MetaCyc, so a group may be only a fragment of its pathway.
Identifiers like halk:CUU95_12670 are KEGG genes, often of other species, which seem to stand in for this genome's matching genes.

- UDP-N-acetylmuramoyl-L-alanyl-D-glutamyl-L-lysine + ATP + Ala-Ala <-> UDP-N-acetylmuramoyl-L-alanyl-D-glutamyl-L-lysyl-D-alanyl-D-alanine + ADP + Phosphate + H+ in the cytosol. Udp-N-Acetylmuramoyl-L-Alanyl-D-Glutamyl-L-Lysine:Alanyl-D-Alanine Ligase (Adp-Forming) (EC 6.3.2.10), encoded by halk:CUU95_12670 or slac:SKTS_14590 or dpy:BA022_17505 or hmo:HM1_1592.
- Bactoprenyl diphosphate + H2O -> Phosphate + 2 H+ + Undecaprenylphosphate in the cytosol. Undecaprenyl-diphosphate phosphohydrolase (EC 3.6.1.27), encoded by prh:LT40_07690 or tmai:FVE67_06405.
- Undecaprenylphosphate + UDPMurAc(oyl-L-Ala-D-gamma-Glu-L-Lys-D-Ala-D-Ala) <-> MurAc(oyl-L-Ala-D-gamma-Glu-L-Lys-D-Ala-D-Ala)-diphospho- undecaprenol + UMP in the cytosol. Udpmurac(Oyl-L-Ala-D-Gamma-Glu-L-Lys-D-Ala-D-Ala):Undecaprenyl-Phosphate Phospho-N-Acetylmuramoyl-Pentapeptide-Transferase (EC 2.7.8.13), encoded by acip:CBP36_03440.
- UDP-N-acetylmuramoyl-L-alanyl-D-glutamyl-6-carboxy-L-lysyl-D-alanyl- D-alanine + Undecaprenylphosphate <-> Undecaprenyl-diphospho-N-acetylmuramoyl-L-alanyl-D-glutamyl-meso-2-6-diaminopimeloyl-D-alanyl-D-alanine + UMP in the cytosol. Udp-N-Acetylmuramoyl-L-Alanyl-Gamma-D-Glutamyl-Meso-2,6-Diaminopimeloyl-D-Alanyl-D-Alanine:Undecaprenyl-Phosphate Phospho-N-Acetylmuramoyl-Pentapeptide-Transferase (EC 2.7.8.13), encoded by acip:CBP36_03440.
- Undecaprenyl-diphospho-N-acetylmuramoyl-L-alanyl-D-glutamyl-meso-2-6-diaminopimeloyl-D-alanyl-D-alanine + UDP-N-acetylglucosamine <-> Undecaprenyl-diphospho-N-acetylmuramoyl--N-acetylglucosamine-L-ala-D-glu-meso-2-6-diaminopimeloyl-D-ala-D-ala + UDP in the cytosol. Udp-N-Acetyl-D-Glucosamine:Undecaprenyl-Diphospho-N-Acetylmuramoyl-L-Alanyl-Gamma-D-Glutamyl-Meso-2,6-Diaminopimeloyl-D-Alanyl-D-Alanine 4-Beta-N-Acetylglucosaminlytransferase (EC 2.4.1.227), encoded by lxy:O159_16300 or ctt:CtCNB1_4114.
- UDP-N-acetylglucosamine + MurAc(oyl-L-Ala-D-gamma-Glu-L-Lys-D-Ala-D-Ala)-diphospho- undecaprenol <-> Undecaprenyl-diphospho-N-acetylmuramoyl-(N-acetylglucosamine)-L-alanyl-gamma-D-glutamyl-L-lysyl-D-alanyl-D-alanine + UDP in the cytosol. Udp-N-Acetyl-D-Glucosamine:N-Acetyl-Alpha-D-Muramyl(Oyl-L-Ala-Gamma-D-Glu-L-Lys-D-Ala-D-Ala)-Diphosphoundecaprenol 4-Beta-N-Acetylglucosaminlytransferase (EC 2.4.1.227), encoded by lxy:O159_16300 or ctt:CtCNB1_4114.
- ATP + L-Lysine + UDP-N-acetylmuramoyl-L-alanyl-D-glutamate -> UDP-N-acetylmuramoyl-L-alanyl-gamma-D-glutamyl-L-lysine + ADP + Phosphate + H+ in the cytosol. UDP-N-acetylmuramoyl-L-alanyl-D-glutamate:L-lysine ligase (EC 6.3.2.7), no gene assigned.
- UDP-N-acetylmuramoyl-L-alanyl-gamma-D-glutamyl-L-lysine + ATP + Ala-Ala -> UDPMurAc(oyl-L-Ala-D-gamma-Glu-L-Lys-D-Ala-D-Ala) + ADP + Phosphate + H+ in the cytosol. UDP-N-acetylmuramoyl-L-alanyl-D-glutamyl-L-lysine:alanyl-D-alanine (EC 6.3.2.10), no gene assigned.

Subsystem: Peptidoglycan biosynthesis